One subsystem of Aliivibrio_finisterrensis_MAG_02_testmultiplegenomes (TheMEMOLab/SalmonMicrobialGenomeAtlas_SMGA), a genome-scale metabolic model of Aliivibrio finisterrensis: 77 reactions and 73 genes.
The model file names no subsystems; reactions are grouped by the subsystem or pathway that their identifiers have in BiGG, VMH, KEGG or MetaCyc, so a group may be only a fragment of its pathway.

- ATP + H2O => 2 H+ + Diphosphate + AMP in the cytosol. ATP diphosphohydrolase diphosphate forming (EC 3.6.1.8), encoded by Aliivibrio_finisterrensis_MAG_02__testmultiplegenomes.RAST.CDS.2101.
- ATP => H+ + Diphosphate + CAMP in the cytosol. ATP diphosphate lyase cyclizing 3 5 cyclic AMP forming (EC 4.6.1.1), encoded by Aliivibrio_finisterrensis_MAG_02__testmultiplegenomes.RAST.CDS.2051.
- H2O + CAMP <=> H+ + AMP in the cytosol. adenosine 3 5 phosphate 5 nucleotidohydrolase (EC 3.1.4.17, 3.1.4.53), encoded by Aliivibrio_finisterrensis_MAG_02__testmultiplegenomes.RAST.CDS.4591 or Aliivibrio_finisterrensis_MAG_02__testmultiplegenomes.RAST.CDS.4780 or Aliivibrio_finisterrensis_MAG_02__testmultiplegenomes.RAST.CDS.4532.
- H2O + P1,P4-Bis(5'-adenosyl) tetraphosphate => 2 ADP in the cytosol. P1 P4 bis5 adenosyl tetraphosphate nucleotidebisphosphohydrolase (EC 3.6.1.41), encoded by Aliivibrio_finisterrensis_MAG_02__testmultiplegenomes.RAST.CDS.4890.
- ATP + H+ + AMP <=> 2 ADP in the cytosol. ATP AMP phosphotransferase (EC 2.7.4.3), encoded by Aliivibrio_finisterrensis_MAG_02__testmultiplegenomes.RAST.CDS.2601 or Aliivibrio_finisterrensis_MAG_02__testmultiplegenomes.RAST.CDS.4714.
- H2O + 2 H+ + Urea => CO2 + 2 Ammonium in the cytosol. Urea amidohydrolase (EC 3.5.1.5), encoded by ((Aliivibrio_finisterrensis_MAG_02__testmultiplegenomes.RAST.CDS.4897 or Aliivibrio_finisterrensis_MAG_02__testmultiplegenomes.RAST.CDS.2700) and Aliivibrio_finisterrensis_MAG_02__testmultiplegenomes.RAST.CDS.2694 and Aliivibrio_finisterrensis_MAG_02__testmultiplegenomes.RAST.CDS.2698 and Aliivibrio_finisterrensis_MAG_02__testmultiplegenomes.RAST.CDS.2699) or (Aliivibrio_finisterrensis_MAG_02__testmultiplegenomes.RAST.CDS.2697 and Aliivibrio_finisterrensis_MAG_02__testmultiplegenomes.RAST.CDS.2695 and Aliivibrio_finisterrensis_MAG_02__testmultiplegenomes.RAST.CDS.2696).
- ATP + CO2 + Ammonium <=> 2 H+ + ADP + Carbamoyl phosphate in the cytosol. ATP carbamate phosphotransferase (EC 2.7.2.2), encoded by Aliivibrio_finisterrensis_MAG_02__testmultiplegenomes.RAST.CDS.4298.
- H2O + AMP => Phosphate + Adenosine in the cytosol. Adenosine 5 monophosphate phosphohydrolase (EC 3.1.3.5), encoded by Aliivibrio_finisterrensis_MAG_02__testmultiplegenomes.RAST.CDS.2094 or (Aliivibrio_finisterrensis_MAG_02__testmultiplegenomes.RAST.CDS.4009 or Aliivibrio_finisterrensis_MAG_02__testmultiplegenomes.RAST.CDS.2466 or Aliivibrio_finisterrensis_MAG_02__testmultiplegenomes.RAST.CDS.1197 or Aliivibrio_finisterrensis_MAG_02__testmultiplegenomes.RAST.CDS.5056).
- H2O + H+ + Adenosine => Ammonium + Inosine in the cytosol. Adenosine aminohydrolase (EC 3.5.4.4), encoded by Aliivibrio_finisterrensis_MAG_02__testmultiplegenomes.RAST.CDS.5177.
- ATP + Inosine => H+ + ADP + IMP in the cytosol. ATP inosine 5 phosphotransferase (EC 2.7.1.73), encoded by Aliivibrio_finisterrensis_MAG_02__testmultiplegenomes.RAST.CDS.1806 or Aliivibrio_finisterrensis_MAG_02__testmultiplegenomes.RAST.CDS.235.
- H2O + IMP => Phosphate + Inosine in the cytosol. Inosine 5 monophosphate phosphohydrolase (EC 3.1.3.5, 3.1.3.99), encoded by Aliivibrio_finisterrensis_MAG_02__testmultiplegenomes.RAST.CDS.2094 or (Aliivibrio_finisterrensis_MAG_02__testmultiplegenomes.RAST.CDS.1197 or Aliivibrio_finisterrensis_MAG_02__testmultiplegenomes.RAST.CDS.5056 or Aliivibrio_finisterrensis_MAG_02__testmultiplegenomes.RAST.CDS.2466 or Aliivibrio_finisterrensis_MAG_02__testmultiplegenomes.RAST.CDS.4009) or (Aliivibrio_finisterrensis_MAG_02__testmultiplegenomes.RAST.CDS.2039 or Aliivibrio_finisterrensis_MAG_02__testmultiplegenomes.RAST.CDS.2094 or Aliivibrio_finisterrensis_MAG_02__testmultiplegenomes.RAST.CDS.2722).
- Phosphate + Inosine <=> Alpha-D-Ribose 1-phosphate + Hypoxanthine in the cytosol. inosine phosphate alpha D ribosyltransferase (EC 2.4.2.1, 2.4.2.15), encoded by Aliivibrio_finisterrensis_MAG_02__testmultiplegenomes.RAST.CDS.2472 or Aliivibrio_finisterrensis_MAG_02__testmultiplegenomes.RAST.CDS.3532.
- 5-Phospho-alpha-D-ribose 1-diphosphate + Hypoxanthine => H+ + Diphosphate + IMP in the cytosol. IMP diphosphate phospho D ribosyltransferase (EC 2.4.2.8), encoded by Aliivibrio_finisterrensis_MAG_02__testmultiplegenomes.RAST.CDS.4729.
- H2O + IMP <=> 5-Formamido-1-(5-phospho-D-ribosyl)imidazole-4-carboxamide in the cytosol. IMP 1 2 hydrolase decyclizing (EC 2.1.2.3, 3.5.4.10), encoded by Aliivibrio_finisterrensis_MAG_02__testmultiplegenomes.RAST.CDS.3194.
- 10-Formyltetrahydrofolate + 5-Amino-1-(5-Phospho-D-ribosyl)imidazole-4-carboxamide <=> 5,6,7,8-Tetrahydrofolate + 5-Formamido-1-(5-phospho-D-ribosyl)imidazole-4-carboxamide in the cytosol. 10 Formyltetrahydrofolate 5 phosphoribosyl 5 amino 4 imidazolecarboxamide formyltransferase (EC 2.1.2.3), encoded by Aliivibrio_finisterrensis_MAG_02__testmultiplegenomes.RAST.CDS.3194.
- 10-Formyltetrahydrofolate + N1-(5-Phospho-D-ribosyl)glycinamide <=> H+ + 5,6,7,8-Tetrahydrofolate + N2-Formyl-N1-(5-phospho-D-ribosyl)glycinamide in the cytosol. 10 Formyltetrahydrofolate 5 phosphoribosylglycinamide formyltransferase (EC 2.1.2.2), encoded by Aliivibrio_finisterrensis_MAG_02__testmultiplegenomes.RAST.CDS.3340.
- ATP + H2O + L-Glutamine + N2-Formyl-N1-(5-phospho-D-ribosyl)glycinamide => H+ + ADP + Phosphate + L-Glutamate + 2-(Formamido)-N1-(5-phospho-D-ribosyl)acetamidine in the cytosol. 5 Phosphoribosylformylglycinamide L glutamine amido ligase ADP forming (EC 6.3.5.3), encoded by (Aliivibrio_finisterrensis_MAG_02__testmultiplegenomes.RAST.CDS.3951 or Aliivibrio_finisterrensis_MAG_02__testmultiplegenomes.RAST.CDS.4123 or Aliivibrio_finisterrensis_MAG_02__testmultiplegenomes.RAST.CDS.3950) and (Aliivibrio_finisterrensis_MAG_02__testmultiplegenomes.RAST.CDS.4123 or Aliivibrio_finisterrensis_MAG_02__testmultiplegenomes.RAST.CDS.3951 or Aliivibrio_finisterrensis_MAG_02__testmultiplegenomes.RAST.CDS.3950).
- ATP + 2-(Formamido)-N1-(5-phospho-D-ribosyl)acetamidine => H+ + ADP + Phosphate + 5-amino-1-(5-phospho-D-ribosyl)imidazole in the cytosol. 2 Formamido N1 5 phosphoribosylacetamidine cyclo ligase ADP forming (EC 6.3.3.1), encoded by Aliivibrio_finisterrensis_MAG_02__testmultiplegenomes.RAST.CDS.3341.
- ATP + Bicarbonate + 5-amino-1-(5-phospho-D-ribosyl)imidazole => H+ + ADP + Phosphate + 5-phosphoribosyl-5-carboxyaminoimidazole in the cytosol. 5 amino 1 5 phospho D ribosylimidazole carbon dioxide ligase ADP forming (EC 6.3.4.18), encoded by Aliivibrio_finisterrensis_MAG_02__testmultiplegenomes.RAST.CDS.3087.
- 5-phosphoribosyl-5-carboxyaminoimidazole <=> 5-amino-1-(5-phospho-D-ribosyl)imidazole-4-carboxylate in the cytosol. 5 carboxyamino 1 5 phospho D ribosylimidazole carboxymutase (EC 5.4.99.18), encoded by Aliivibrio_finisterrensis_MAG_02__testmultiplegenomes.RAST.CDS.3088.
- ATP + L-Aspartate + 5-amino-1-(5-phospho-D-ribosyl)imidazole-4-carboxylate => H+ + ADP + Phosphate + (S)-2-[5-Amino-1-(5-phospho-D-ribosyl)imidazole-4-carboxamido]succinate in the cytosol. 1 5 Phosphoribosyl 5 amino 4 carboxyimidazole L aspartate ligase ADP forming (EC 6.3.2.6), encoded by Aliivibrio_finisterrensis_MAG_02__testmultiplegenomes.RAST.CDS.1761 or Aliivibrio_finisterrensis_MAG_02__testmultiplegenomes.RAST.CDS.1762.
- (S)-2-[5-Amino-1-(5-phospho-D-ribosyl)imidazole-4-carboxamido]succinate <=> H+ + Fumarate + 5-Amino-1-(5-Phospho-D-ribosyl)imidazole-4-carboxamide in the cytosol. 1 5 Phosphoribosyl 5 amino 4 N succinocarboxamide imidazole AMP lyase (EC 4.3.2.2), encoded by Aliivibrio_finisterrensis_MAG_02__testmultiplegenomes.RAST.CDS.4612.
- H+ + Diphosphate + 5-Amino-1-(5-Phospho-D-ribosyl)imidazole-4-carboxamide <=> 5-Phospho-alpha-D-ribose 1-diphosphate + 5a4icamide in the cytosol. 1 5 Phosphoribosyl 5 amino 4 imidazolecarboxamide pyrophosphate phosphoribosyltransferase (EC 2.4.2.7), encoded by Aliivibrio_finisterrensis_MAG_02__testmultiplegenomes.RAST.CDS.5036.
- 5-Phospho-alpha-D-ribose 1-diphosphate + Adenine => H+ + Diphosphate + AMP in the cytosol. AMP diphosphate phospho D ribosyltransferase (EC 2.4.2.7, 2.4.2.8), encoded by Aliivibrio_finisterrensis_MAG_02__testmultiplegenomes.RAST.CDS.5036.
- H2O + L-Glutamine + 5-Phospho-alpha-D-ribose 1-diphosphate => H+ + Diphosphate + L-Glutamate + 5-Phospho-beta-D-ribosylamine in the cytosol. 5 phosphoribosylamine diphosphate phospho alpha D ribosyltransferase glutamate amidating (EC 2.4.2.14), encoded by Aliivibrio_finisterrensis_MAG_02__testmultiplegenomes.RAST.CDS.5032.
- ATP + Glycine + 5-Phospho-beta-D-ribosylamine => H+ + ADP + Phosphate + N1-(5-Phospho-D-ribosyl)glycinamide in the cytosol. 5 Phospho D ribosylamine glycine ligase ADP forming (EC 6.3.4.13), encoded by Aliivibrio_finisterrensis_MAG_02__testmultiplegenomes.RAST.CDS.3195.
- 5-Phospho-alpha-D-ribose 1-diphosphate + Guanine => H+ + Diphosphate + GMP in the cytosol. GMP diphosphate 5 phospho alpha D ribosyltransferase (EC 2.4.2.22, 2.4.2.7, 2.4.2.8), encoded by Aliivibrio_finisterrensis_MAG_02__testmultiplegenomes.RAST.CDS.4729 or Aliivibrio_finisterrensis_MAG_02__testmultiplegenomes.RAST.CDS.3987.
- ATP + H+ + GMP <=> ADP + GDP in the cytosol. ATP GMP phosphotransferase (EC 2.7.4.8), encoded by Aliivibrio_finisterrensis_MAG_02__testmultiplegenomes.RAST.CDS.1785.
- 2 H+ + Nicotinamide adenine dinucleotide phosphate - reduced + GMP => Ammonium + Nicotinamide adenine dinucleotide phosphate + IMP in the cytosol. inosine 5 phosphate NADP plus oxidoreductase aminating (EC 1.6.6.8, 1.7.1.7), encoded by Aliivibrio_finisterrensis_MAG_02__testmultiplegenomes.RAST.CDS.628.
- H2O + Nicotinamide adenine dinucleotide + IMP <=> H+ + Nicotinamide adenine dinucleotide - reduced + Xanthosine 5'-phosphate in the cytosol. IMP NAD plus oxidoreductase (EC 1.1.1.205), encoded by Aliivibrio_finisterrensis_MAG_02__testmultiplegenomes.RAST.CDS.3675.
- ATP + H2O + L-Glutamine + Xanthosine 5'-phosphate => 3 H+ + Diphosphate + AMP + L-Glutamate + GMP in the cytosol. Xanthosine 5 phosphate L glutamine amido ligase AMP forming (EC 6.3.5.2), encoded by Aliivibrio_finisterrensis_MAG_02__testmultiplegenomes.RAST.CDS.3676 or Aliivibrio_finisterrensis_MAG_02__testmultiplegenomes.RAST.CDS.3676.
- H2O + GMP => Phosphate + Guanosine in the cytosol. Guanosine 5 monophosphate phosphohydrolase (EC 3.1.3.5), encoded by Aliivibrio_finisterrensis_MAG_02__testmultiplegenomes.RAST.CDS.2094 or (Aliivibrio_finisterrensis_MAG_02__testmultiplegenomes.RAST.CDS.2466 or Aliivibrio_finisterrensis_MAG_02__testmultiplegenomes.RAST.CDS.4009 or Aliivibrio_finisterrensis_MAG_02__testmultiplegenomes.RAST.CDS.1197 or Aliivibrio_finisterrensis_MAG_02__testmultiplegenomes.RAST.CDS.5056) or (Aliivibrio_finisterrensis_MAG_02__testmultiplegenomes.RAST.CDS.2039 or Aliivibrio_finisterrensis_MAG_02__testmultiplegenomes.RAST.CDS.2094 or Aliivibrio_finisterrensis_MAG_02__testmultiplegenomes.RAST.CDS.2722).
- ATP + Guanosine => H+ + ADP + GMP in the cytosol. ATP guanosine 5 phosphotransferase (EC 2.7.1.73), encoded by Aliivibrio_finisterrensis_MAG_02__testmultiplegenomes.RAST.CDS.235 or Aliivibrio_finisterrensis_MAG_02__testmultiplegenomes.RAST.CDS.1806.
- Phosphate + Guanosine <=> Alpha-D-Ribose 1-phosphate + Guanine in the cytosol. guanosine phosphate alpha D ribosyltransferase (EC 2.4.2.1, 2.4.2.15), encoded by Aliivibrio_finisterrensis_MAG_02__testmultiplegenomes.RAST.CDS.3532 or Aliivibrio_finisterrensis_MAG_02__testmultiplegenomes.RAST.CDS.2472.
- Phosphate + Deoxyguanosine <=> Guanine + 2-Deoxy-D-ribose 1-phosphate in the cytosol. Deoxyguanosine orthophosphate ribosyltransferase (EC 2.4.2.1, 2.4.2.4), encoded by Aliivibrio_finisterrensis_MAG_02__testmultiplegenomes.RAST.CDS.2472 or Aliivibrio_finisterrensis_MAG_02__testmultiplegenomes.RAST.CDS.3532.
- Phosphate + Deoxyadenosine <=> Adenine + 2-Deoxy-D-ribose 1-phosphate in the cytosol. Deoxyadenosine orthophosphate ribosyltransferase (EC 2.4.2.1), encoded by Aliivibrio_finisterrensis_MAG_02__testmultiplegenomes.RAST.CDS.2472 or Aliivibrio_finisterrensis_MAG_02__testmultiplegenomes.RAST.CDS.3532.
- Phosphate + Deoxyinosine <=> Hypoxanthine + 2-Deoxy-D-ribose 1-phosphate in the cytosol. Deoxyinosine orthophosphate ribosyltransferase (EC 2.4.2.1, 2.4.2.4), encoded by Aliivibrio_finisterrensis_MAG_02__testmultiplegenomes.RAST.CDS.3532 or Aliivibrio_finisterrensis_MAG_02__testmultiplegenomes.RAST.CDS.2472.
- Phosphate + Adenosine <=> Adenine + Alpha-D-Ribose 1-phosphate in the cytosol. Adenosine phosphate alpha D ribosyltransferase (EC 2.4.2.1), encoded by Aliivibrio_finisterrensis_MAG_02__testmultiplegenomes.RAST.CDS.3532 or Aliivibrio_finisterrensis_MAG_02__testmultiplegenomes.RAST.CDS.2472.
- Phosphate + Xanthosine <=> Alpha-D-Ribose 1-phosphate + Xanthine in the cytosol. Xanthosine orthophosphate ribosyltransferase (EC 2.4.2.-, 2.4.2.1), encoded by Aliivibrio_finisterrensis_MAG_02__testmultiplegenomes.RAST.CDS.2472 or Aliivibrio_finisterrensis_MAG_02__testmultiplegenomes.RAST.CDS.3532.
- 5-Phospho-alpha-D-ribose 1-diphosphate + Xanthine => H+ + Diphosphate + Xanthosine 5'-phosphate in the cytosol. XMP pyrophosphate phosphoribosyltransferase (EC 2.4.2.22, 2.4.2.8), encoded by Aliivibrio_finisterrensis_MAG_02__testmultiplegenomes.RAST.CDS.3987.
- H2O + Xanthosine 5'-phosphate => Phosphate + Xanthosine in the cytosol. Xanthosine 5 phosphate phosphohydrolase (EC 3.1.3.5), encoded by Aliivibrio_finisterrensis_MAG_02__testmultiplegenomes.RAST.CDS.2094 or (Aliivibrio_finisterrensis_MAG_02__testmultiplegenomes.RAST.CDS.5056 or Aliivibrio_finisterrensis_MAG_02__testmultiplegenomes.RAST.CDS.1197 or Aliivibrio_finisterrensis_MAG_02__testmultiplegenomes.RAST.CDS.2466 or Aliivibrio_finisterrensis_MAG_02__testmultiplegenomes.RAST.CDS.4009) or (Aliivibrio_finisterrensis_MAG_02__testmultiplegenomes.RAST.CDS.2094 or Aliivibrio_finisterrensis_MAG_02__testmultiplegenomes.RAST.CDS.2039 or Aliivibrio_finisterrensis_MAG_02__testmultiplegenomes.RAST.CDS.2722).
- GTP + L-Aspartate + IMP => 2 H+ + Phosphate + GDP + N6-(1,2-Dicarboxyethyl)-AMP in the cytosol. IMP L aspartate ligase GDP forming (EC 6.3.4.4), encoded by Aliivibrio_finisterrensis_MAG_02__testmultiplegenomes.RAST.CDS.1937 or Aliivibrio_finisterrensis_MAG_02__testmultiplegenomes.RAST.CDS.898 or Aliivibrio_finisterrensis_MAG_02__testmultiplegenomes.RAST.CDS.1172.
- N6-(1,2-Dicarboxyethyl)-AMP <=> AMP + Fumarate in the cytosol. N6 1 2 dicarboxyethylAMP AMP lyase fumarate forming (EC 4.3.2.2), encoded by Aliivibrio_finisterrensis_MAG_02__testmultiplegenomes.RAST.CDS.4612 or Aliivibrio_finisterrensis_MAG_02__testmultiplegenomes.RAST.CDS.4612.
- ATP + GDP <=> ADP + GTP in the cytosol. ATP GDP phosphotransferase (EC 2.7.4.6), encoded by Aliivibrio_finisterrensis_MAG_02__testmultiplegenomes.RAST.CDS.965.
- H2O + GTP => H+ + Phosphate + GDP in the cytosol. GTP phosphohydrolase (EC 3.6.1.15, 3.6.1.5, 3.6.5.1), encoded by Aliivibrio_finisterrensis_MAG_02__testmultiplegenomes.RAST.CDS.5367 or Aliivibrio_finisterrensis_MAG_02__testmultiplegenomes.RAST.CDS.1925.
- H2O + GTP => 2 H+ + Diphosphate + GMP in the cytosol. GTP diphosphohydrolase diphosphate forming (EC 3.6.1.19, 3.6.1.8), encoded by Aliivibrio_finisterrensis_MAG_02__testmultiplegenomes.RAST.CDS.2101.
- ATP + GTP => 2 H+ + AMP + Guanosine 3'-diphosphate 5'-triphosphate in the cytosol. ATP GTP 3 diphosphotransferase (EC 2.7.6.5), encoded by Aliivibrio_finisterrensis_MAG_02__testmultiplegenomes.RAST.CDS.2103 or Aliivibrio_finisterrensis_MAG_02__testmultiplegenomes.RAST.CDS.1783.
- H2O + Guanosine 3'-diphosphate 5'-triphosphate => H+ + Phosphate + Guanosine 3',5'-bis(diphosphate) in the cytosol. guanosine 3 diphosphate 5 triphosphate 5 phosphohydrolase (EC 3.6.1.11, 3.6.1.40), encoded by Aliivibrio_finisterrensis_MAG_02__testmultiplegenomes.RAST.CDS.2722 or Aliivibrio_finisterrensis_MAG_02__testmultiplegenomes.RAST.CDS.2039.
- H2O + Guanosine 3',5'-bis(diphosphate) => Diphosphate + GDP in the cytosol. guanosine 3 5 bisdiphosphate 3 diphosphohydrolase (EC 3.1.7.2), encoded by Aliivibrio_finisterrensis_MAG_02__testmultiplegenomes.RAST.CDS.1783.
- Pyruvate + GTP => H+ + Phosphoenolpyruvate + GDP in the cytosol. GTP pyruvate 2 O phosphotransferase (EC 2.7.1.40), encoded by Aliivibrio_finisterrensis_MAG_02__testmultiplegenomes.RAST.CDS.269 or Aliivibrio_finisterrensis_MAG_02__testmultiplegenomes.RAST.CDS.5390 or Aliivibrio_finisterrensis_MAG_02__testmultiplegenomes.RAST.CDS.5073.
- Pyruvate + DATP <=> H+ + Phosphoenolpyruvate + DADP in the cytosol. dATP pyruvate 2 O phosphotransferase (EC 2.7.1.40), encoded by Aliivibrio_finisterrensis_MAG_02__testmultiplegenomes.RAST.CDS.269 or Aliivibrio_finisterrensis_MAG_02__testmultiplegenomes.RAST.CDS.5073 or Aliivibrio_finisterrensis_MAG_02__testmultiplegenomes.RAST.CDS.5390.
- ATP + DADP <=> ADP + DATP in the cytosol. ATP dADP phosphotransferase (EC 2.7.4.6), encoded by Aliivibrio_finisterrensis_MAG_02__testmultiplegenomes.RAST.CDS.965.
- ATP + H+ + DAMP <=> ADP + DADP in the cytosol. ATP dAMP phosphotransferase (EC 2.7.4.11, 2.7.4.3), encoded by Aliivibrio_finisterrensis_MAG_02__testmultiplegenomes.RAST.CDS.2601 or Aliivibrio_finisterrensis_MAG_02__testmultiplegenomes.RAST.CDS.4714.
- Pyruvate + DGTP <=> H+ + Phosphoenolpyruvate + DGDP in the cytosol. dGTP pyruvate 2 O phosphotransferase (EC 2.7.1.40), encoded by Aliivibrio_finisterrensis_MAG_02__testmultiplegenomes.RAST.CDS.5390 or Aliivibrio_finisterrensis_MAG_02__testmultiplegenomes.RAST.CDS.5073 or Aliivibrio_finisterrensis_MAG_02__testmultiplegenomes.RAST.CDS.269.
- ATP + DGDP <=> ADP + DGTP in the cytosol. ATP dGDP phosphotransferase (EC 2.7.4.6), encoded by Aliivibrio_finisterrensis_MAG_02__testmultiplegenomes.RAST.CDS.965.
- H2O + DGTP => 2 H+ + Diphosphate + DGMP in the cytosol. 2 Deoxyguanosine 5 triphosphate diphosphohydrolase (EC 3.6.1.-, 3.6.1.19), encoded by Aliivibrio_finisterrensis_MAG_02__testmultiplegenomes.RAST.CDS.2101.
- H2O + DGMP => Phosphate + Deoxyguanosine in the cytosol. 2 Deoxyguanosine 5 monophosphate phosphohydrolase (EC 3.1.3.5), encoded by (Aliivibrio_finisterrensis_MAG_02__testmultiplegenomes.RAST.CDS.2722 or Aliivibrio_finisterrensis_MAG_02__testmultiplegenomes.RAST.CDS.2094 or Aliivibrio_finisterrensis_MAG_02__testmultiplegenomes.RAST.CDS.2039) or Aliivibrio_finisterrensis_MAG_02__testmultiplegenomes.RAST.CDS.2094 or (Aliivibrio_finisterrensis_MAG_02__testmultiplegenomes.RAST.CDS.2466 or Aliivibrio_finisterrensis_MAG_02__testmultiplegenomes.RAST.CDS.4009 or Aliivibrio_finisterrensis_MAG_02__testmultiplegenomes.RAST.CDS.5056 or Aliivibrio_finisterrensis_MAG_02__testmultiplegenomes.RAST.CDS.1197).
- Inorganic triphosphate + Deoxyguanosine => H2O + DGTP in the cytosol. dGTP triphosphohydrolase (EC 3.1.5.1), encoded by unknown gene.
- ATP + H+ + DGMP <=> ADP + DGDP in the cytosol. ATP dGMP phosphotransferase (EC 2.7.4.12, 2.7.4.8), encoded by Aliivibrio_finisterrensis_MAG_02__testmultiplegenomes.RAST.CDS.1785.
- ATP + Sulfate <=> Diphosphate + Adenosine 5'-phosphosulfate in the cytosol. ATP sulfate adenylyltransferase (EC 2.7.7.4), encoded by Aliivibrio_finisterrensis_MAG_02__testmultiplegenomes.RAST.CDS.4490 or Aliivibrio_finisterrensis_MAG_02__testmultiplegenomes.RAST.CDS.4491.
- ATP + Adenosine 5'-phosphosulfate => H+ + ADP + 3'-Phosphoadenylyl sulfate in the cytosol. ATP adenylylsulfate 3 phosphotransferase (EC 2.7.1.25), encoded by Aliivibrio_finisterrensis_MAG_02__testmultiplegenomes.RAST.CDS.4493.
- H2O + ADPribose => 2 H+ + AMP + Alpha-D-Ribose 5-phosphate in the cytosol. ADP ribose ribophosphohydrolase (EC 3.6.1.-, 3.6.1.13, 3.6.1.21), encoded by Aliivibrio_finisterrensis_MAG_02__testmultiplegenomes.RAST.CDS.4782.
- H2O + DAMP => Phosphate + Deoxyadenosine in the cytosol. 2 Deoxyadenosine 5 monophosphate phosphohydrolase (EC 3.1.3.5), encoded by (Aliivibrio_finisterrensis_MAG_02__testmultiplegenomes.RAST.CDS.5056 or Aliivibrio_finisterrensis_MAG_02__testmultiplegenomes.RAST.CDS.1197 or Aliivibrio_finisterrensis_MAG_02__testmultiplegenomes.RAST.CDS.4009 or Aliivibrio_finisterrensis_MAG_02__testmultiplegenomes.RAST.CDS.2466) or Aliivibrio_finisterrensis_MAG_02__testmultiplegenomes.RAST.CDS.2094 or (Aliivibrio_finisterrensis_MAG_02__testmultiplegenomes.RAST.CDS.2722 or Aliivibrio_finisterrensis_MAG_02__testmultiplegenomes.RAST.CDS.2094 or Aliivibrio_finisterrensis_MAG_02__testmultiplegenomes.RAST.CDS.2039).
- H2O + H+ + Deoxyadenosine => Ammonium + Deoxyinosine in the cytosol. Deoxyadenosine aminohydrolase (EC 3.5.4.4), encoded by Aliivibrio_finisterrensis_MAG_02__testmultiplegenomes.RAST.CDS.5177.
- H2O + XTP => 2 H+ + Diphosphate + Xanthosine 5'-phosphate in the cytosol. XTP pyrophosphohydrolase (EC 3.6.1.-, 3.6.1.19, 3.6.1.66), encoded by Aliivibrio_finisterrensis_MAG_02__testmultiplegenomes.RAST.CDS.3775.
- ATP + DIDP; 2'-deoxyinosine-5'-diphosphate(3-) <=> ADP + DITP(4-) in the cytosol. ATP dIDP phosphotransferase (EC 2.7.4.6), encoded by Aliivibrio_finisterrensis_MAG_02__testmultiplegenomes.RAST.CDS.965.
- H2O + DITP(4-) => 2 H+ + Diphosphate + DIMP C10H12N4O7P in the cytosol. 2 Deoxyinosine 5 triphosphate pyrophosphohydrolase (EC 3.6.1.-, 3.6.1.19), encoded by Aliivibrio_finisterrensis_MAG_02__testmultiplegenomes.RAST.CDS.3775.
- H2O + 2',3'-Cyclic AMP => H+ + 3 AMP in the cytosol. 2 3 Cyclic AMP 3 nucleotidohydrolase (EC 3.1.4.16), encoded by Aliivibrio_finisterrensis_MAG_02__testmultiplegenomes.RAST.CDS.4489.
- H2O + 2',3'-Cyclic GMP => H+ + Guanosine 3 phosphate in the cytosol. 2 3 Cyclic GMP 3 nucleotidohydrolase (EC 3.1.4.16), encoded by Aliivibrio_finisterrensis_MAG_02__testmultiplegenomes.RAST.CDS.4489.
- 5hxudidzcba => CO2 + alltn_R in the cytosol. R06605, encoded by unknown gene.
- ADP + Reduced thioredoxin => H2O + DADP + Oxidized thioredoxin in the cytosol. 2 Deoxyadenosine 5 diphosphate oxidized thioredoxin 2 oxidoreductase (EC 1.17.4.1), encoded by Aliivibrio_finisterrensis_MAG_02__testmultiplegenomes.RAST.CDS.2035 or (Aliivibrio_finisterrensis_MAG_02__testmultiplegenomes.RAST.CDS.2034 or Aliivibrio_finisterrensis_MAG_02__testmultiplegenomes.RAST.CDS.4124).
- ATP + Reduced thioredoxin => H2O + DATP + Oxidized thioredoxin in the cytosol. 2 Deoxyadenosine 5 triphosphate oxydized thioredoxin 2 oxidoreductase (EC 1.17.4.2), encoded by Aliivibrio_finisterrensis_MAG_02__testmultiplegenomes.RAST.CDS.5147.
- GDP + Reduced thioredoxin => H2O + DGDP + Oxidized thioredoxin in the cytosol. 2 Deoxyguanosine 5 diphosphate oxidized thioredoxin 2 oxidoreductase (EC 1.17.4.1), encoded by (Aliivibrio_finisterrensis_MAG_02__testmultiplegenomes.RAST.CDS.2041 or Aliivibrio_finisterrensis_MAG_02__testmultiplegenomes.RAST.CDS.624) or Aliivibrio_finisterrensis_MAG_02__testmultiplegenomes.RAST.CDS.2035 or (Aliivibrio_finisterrensis_MAG_02__testmultiplegenomes.RAST.CDS.4124 or Aliivibrio_finisterrensis_MAG_02__testmultiplegenomes.RAST.CDS.2034).
- GTP + Reduced thioredoxin => H2O + DGTP + Oxidized thioredoxin in the cytosol. 2 Deoxyguanosine 5 triphosphate oxydized thioredoxin 2 oxidoreductase (EC 1.17.4.2), encoded by Aliivibrio_finisterrensis_MAG_02__testmultiplegenomes.RAST.CDS.5147.
- H2O + ITP => H+ + Phosphate + IDP in the cytosol. ITP phosphohydrolase (EC 3.6.1.-, 3.6.1.15, 3.6.1.5), encoded by Aliivibrio_finisterrensis_MAG_02__testmultiplegenomes.RAST.CDS.2851.
- ATP + IDP <=> ADP + ITP in the cytosol. ATP IDP phosphotransferase (EC 2.7.4.6), encoded by Aliivibrio_finisterrensis_MAG_02__testmultiplegenomes.RAST.CDS.965.
- H2O + ITP => 2 H+ + Diphosphate + IMP in the cytosol. Inosine 5 triphosphate pyrophosphohydrolase (EC 3.6.1.-, 3.6.1.19, 3.6.1.8), encoded by Aliivibrio_finisterrensis_MAG_02__testmultiplegenomes.RAST.CDS.3775.

Subsystem: Purine metabolism